MapMan bin: Protein biosynthesis > translation elongation > eEF2 mRNA-translocation factor activity > regulatory eEF2 diphthamide-modification > diphthamide biosynthesis protein (DPH1)
Species: Aegilops tauschii
Database: MapMan bin assignment (PLAZA 5.0)
Identifier: 17.5.2.2.1
Parent bin: Protein biosynthesis > translation elongation > eEF2 mRNA-translocation factor activity > regulatory eEF2 diphthamide-modification

Genes assigned to this bin (1):
- AET6Gv20942800
